A KEGG organism pathway
Organism: Pediococcus pentosaceus ATCC 25745 (Prokaryotes > Bacteria > Bacilli > Pediococcus)
Genes are placed on KEGG's reference pathway by orthology. The organism may not use every step.

## Reaction sequence 1
Step 1: D-Galactose <=> alpha-D-Galactose (R10619, EC 5.1.3.3). Catalysed by aldose 1-epimerase: PEPE_1059, PEPE_0202, PEPE_0221.
Step 2: alpha-D-Galactose => alpha-D-Galactose 1-phosphate. ATP + alpha-D-Galactose <=> ADP + alpha-D-Galactose 1-phosphate (R01092, EC 2.7.1.6). Catalysed by galactokinase: PEPE_0206, PEPE_0113.
Step 3: alpha-D-Galactose 1-phosphate + UDP-glucose <=> UDP-alpha-D-galactose + D-Glucose 1-phosphate. UDP-glucose + alpha-D-Galactose 1-phosphate <=> D-Glucose 1-phosphate + UDP-alpha-D-galactose (R00955, EC 2.7.7.12). Catalysed by UDPglucose--hexose-1-phosphate uridylyltransferase: PEPE_0208.
Step 4: UDP-alpha-D-galactose <=> UDP-glucose. UDP-glucose <=> UDP-alpha-D-galactose (R00291, EC 5.1.3.2). Catalysed by UDP-glucose 4-epimerase: PEPE_1475, PEPE_0207.

## Further reactions
- UDP-alpha-D-galactose <=> UDP-alpha-D-galactofuranose (R00505, EC 5.4.99.9). Catalysed by UDP-galactopyranose mutase: PEPE_0574.
- D-Tagatose 6-phosphate <=> D-Tagatose 1,6-bisphosphate. D-Tagatose 6-phosphate + ATP <=> D-Tagatose 1,6-bisphosphate + ADP (R03236, EC 2.7.1.11). Catalysed by 6-phosphofructokinase 1: PEPE_1093.
- D-Tagatose 1,6-bisphosphate <=> Glycerone phosphate + D-Glyceraldehyde 3-phosphate (R01069, EC 4.1.2.40). Catalysed by tagatose 1,6-diphosphate aldolase: PEPE_0143.
- D-Tagatose 6-phosphate <=> D-Tagatose 1,6-bisphosphate. CTP + D-Tagatose 6-phosphate <=> CDP + D-Tagatose 1,6-bisphosphate (R03237, EC 2.7.1.11). Catalysed by 6-phosphofructokinase 1: PEPE_1093.
- D-Tagatose 6-phosphate <=> D-Tagatose 1,6-bisphosphate. UTP + D-Tagatose 6-phosphate <=> UDP + D-Tagatose 1,6-bisphosphate (R03238, EC 2.7.1.11). Catalysed by 6-phosphofructokinase 1: PEPE_1093.
- D-Tagatose 6-phosphate <=> D-Tagatose 1,6-bisphosphate. ITP + D-Tagatose 6-phosphate <=> IDP + D-Tagatose 1,6-bisphosphate (R03239, EC 2.7.1.11). Catalysed by 6-phosphofructokinase 1: PEPE_1093.
- Lactose => alpha-D-Glucose + D-Galactose. Lactose + H2O <=> alpha-D-Glucose + D-Galactose (R01678, EC 3.2.1.23). Catalysed by beta-galactosidase: PEPE_0204, PEPE_0205.
- alpha-D-Glucose <=> alpha-D-Glucose 6-phosphate. ATP + alpha-D-Glucose <=> ADP + alpha-D-Glucose 6-phosphate (R01786, EC 2.7.1.2). Catalysed by glucokinase: PEPE_0732.
- Galactan => D-Galactose. Galactan + H2O <=> D-Galactose + Galactan (R01105, EC 3.2.1.23). Catalysed by beta-galactosidase: PEPE_0204, PEPE_0205.
- alpha-D-Galactosyl-(1->3)-1D-myo-inositol <=> D-Galactose + myo-Inositol. alpha-D-Galactosyl-(1->3)-1D-myo-inositol + H2O <=> myo-Inositol + D-Galactose (R01194, EC 3.2.1.22). Catalysed by alpha-galactosidase: PEPE_0513, PEPE_0517.
- Raffinose => Sucrose. Raffinose + H2O <=> D-Galactose + Sucrose (R01103, EC 3.2.1.22). Catalysed by alpha-galactosidase: PEPE_0513, PEPE_0517.
- Sucrose => D-Glucose + D-Fructose. Sucrose + H2O <=> D-Fructose + D-Glucose (R00801, EC 3.2.1.10, 3.2.1.26). Catalysed by oligo-1,6-glucosidase: PEPE_0521; beta-fructofuranosidase: PEPE_0519.
- Raffinose => Melibiose. Raffinose + H2O <=> Melibiose + D-Fructose (R02410, EC 3.2.1.26). Catalysed by beta-fructofuranosidase: PEPE_0519.
- Melibiose => D-Galactose + D-Glucose. Melibiose + H2O <=> D-Galactose + D-Glucose (R01101, EC 3.2.1.22). Catalysed by alpha-galactosidase: PEPE_0513, PEPE_0517.
- Stachyose => D-Galactose + Raffinose. Stachyose + H2O <=> Raffinose + D-Galactose (R03634, EC 3.2.1.22). Catalysed by alpha-galactosidase: PEPE_0513, PEPE_0517.
- Stachyose => D-Gal alpha 1->6D-Gal alpha 1->6D-Glucose. Stachyose + H2O <=> D-Gal alpha 1->6D-Gal alpha 1->6D-Glucose + D-Fructose (R03635, EC 3.2.1.26). Catalysed by beta-fructofuranosidase: PEPE_0519.
- D-Gal alpha 1->6D-Gal alpha 1->6D-Glucose => Melibiose + D-Galactose. D-Gal alpha 1->6D-Gal alpha 1->6D-Glucose + H2O <=> D-Galactose + Melibiose (R05549, EC 3.2.1.22). Catalysed by alpha-galactosidase: PEPE_0513, PEPE_0517.
- D-Glucose 1-phosphate <=> UDP-glucose. UTP + D-Glucose 1-phosphate <=> Diphosphate + UDP-glucose (R00289, EC 2.7.7.9). Catalysed by UTP--glucose-1-phosphate uridylyltransferase: PEPE_0444.
- D-Glucose 1-phosphate <=> alpha-D-Glucose 6-phosphate (R00959, EC 5.4.2.2). Catalysed by phosphoglucomutase: PEPE_0446.
- 3-beta-D-Galactosyl-sn-glycerol <=> Glycerol + D-Galactose. 3-beta-D-Galactosyl-sn-glycerol + H2O <=> D-Galactose + Glycerol (R01104, EC 3.2.1.22). Catalysed by alpha-galactosidase: PEPE_0513, PEPE_0517.
- Epimelibiose <=> D-Mannose + D-Galactose. Epimelibiose + H2O <=> D-Mannose + D-Galactose (R01329, EC 3.2.1.22). Catalysed by alpha-galactosidase: PEPE_0513, PEPE_0517.
- Melibiitol <=> D-Sorbitol + D-Galactose. Melibiitol + H2O <=> D-Sorbitol + D-Galactose (R02926, EC 3.2.1.22). Catalysed by alpha-galactosidase: PEPE_0513, PEPE_0517.
- N-Acetyl-D-galactosamine => N-Acetyl-D-galactosamine 6-phosphate. N-Acetyl-D-galactosamine + Protein N(pi)-phospho-L-histidine <=> N-Acetyl-D-galactosamine 6-phosphate + Protein histidine (R08366, EC 2.7.1.-). Catalysed by N-acetylgalactosamine PTS system EIIA component: PEPE_0174.
- D-Galactosamine 6-phosphate => D-Tagatose 6-phosphate. D-Galactosamine 6-phosphate + H2O <=> D-Tagatose 6-phosphate + Ammonia (R08365, EC 3.5.99.-). Catalysed by D-galactosamine 6-phosphate deaminase/isomerase: PEPE_1755.
- D-Galactosamine => D-Galactosamine 6-phosphate. D-Galactosamine + Protein N(pi)-phospho-L-histidine <=> D-Galactosamine 6-phosphate + Protein histidine (R08367, EC 2.7.1.-). Catalysed by N-acetylgalactosamine PTS system EIIA component: PEPE_0174; galactosamine PTS system EIIB component: PEPE_0171; galactosamine PTS system EIIC component: PEPE_0172; galactosamine PTS system EIID component: PEPE_0173.

This pathway is Galactose metabolism - Pediococcus pentosaceus ATCC 25745.
KEGG pathway ppe00052
Class: Metabolism > Carbohydrate metabolism

## Modules complete in this genome
- Galactose degradation, Leloir pathway, galactose => alpha-D-glucose-1P (M00632)
- UDP-Gal biosynthesis, Gal => UDP-Gal (M00554)
- UDP-Galf biosynthesis, UDP-Glc => UDP-Galf (M01004)
